Organism: Varroa destructor. Proteins placed by automatic annotation (unreviewed entries).

Sub-pathway: UMP from uridine
Step 1 of 1: uridine/cytidine kinase (EC 2.7.1.48). Genes: LOC111243837 (A0A7M7J3E0), LOC111253452 (A0A7M7MDL0)
  uridine + ATP = UMP + ADP + H(+) [RHEA:16825]
  cytidine + ATP = CMP + ADP + H(+) [RHEA:24674]
Step 1 of 1: uridine/cytidine kinase (EC 2.7.1.48). Genes: LOC111243837 (A0A7M7J255), LOC111253452 (A0A7M7MIV2)
  cytidine + ATP = CMP + ADP + H(+) [RHEA:24674]
  uridine + ATP = UMP + ADP + H(+) [RHEA:16825]

Sub-pathway: uracil from uridine (phosphorylase route)
Step 1 of 1: uridine phosphorylase (EC 2.4.2.3); pyrimidine-nucleoside phosphorylase (EC 2.4.2.2). Genes: LOC111250478 (A0A7M7KDA1)
  uridine + phosphate = alpha-D-ribose 1-phosphate + uracil [RHEA:24388]

Pathway: UMP biosynthesis via salvage pathway (pyrimidine metabolism) in Varroa destructor.
